A KEGG organism pathway
Organism: Dictyostelium discoideum (cellular slime mold) (Eukaryotes > Protists > Amoebozoa > Dictyostelia)
Genes are placed on KEGG's reference pathway by orthology. The organism may not use every step.

## Reaction sequence 1
Step 1: Acetyl-CoA + Oxaloacetate <=> Citrate. Citrate + CoA <=> Acetyl-CoA + H2O + Oxaloacetate (R00351, EC 2.3.3.1, 2.3.3.5). Catalysed by citrate synthase: DDB_G0275311, gltA (DDB_G0276965), cshA (DDB_G0267426); 2-methylcitrate synthase: DDB_G0287281.
Step 2: Citrate <=> Isocitrate. Citrate <=> cis-Aconitate + H2O (R01325, EC 4.2.1.3). Catalysed by aconitate hydratase: aco2 (DDB_G0278779), aco1 (DDB_G0279159). Then: Isocitrate <=> cis-Aconitate + H2O (R01900, EC 4.2.1.3). Catalysed by aconitate hydratase: aco2, aco1. Alternatively: Citrate <=> Isocitrate (R01324, EC 4.2.1.3). Catalysed by aconitate hydratase: aco2, aco1.
Step 3: Isocitrate => 2-Oxoglutarate. Isocitrate + NADP+ <=> Oxalosuccinate + NADPH + H+ (R01899, EC 1.1.1.42). Catalysed by isocitrate dehydrogenase: idhC (DDB_G0272208), idhM (DDB_G0272210). Then: Oxalosuccinate <=> 2-Oxoglutarate + CO2 (R00268, EC 1.1.1.42). Catalysed by isocitrate dehydrogenase: idhC, idhM. Alternatively: Isocitrate + NADP+ <=> 2-Oxoglutarate + CO2 + NADPH + H+ (R00267, EC 1.1.1.42). Catalysed by isocitrate dehydrogenase: idhC, idhM. Alternatively: Isocitrate + NAD+ <=> 2-Oxoglutarate + CO2 + NADH + H+ (R00709, EC 1.1.1.41). Catalysed by isocitrate dehydrogenase (NAD+): idhA (DDB_G0271344), idhB (DDB_G0293872).
Step 4: 2-Oxoglutarate + Enzyme N6-(lipoyl)lysine => [Dihydrolipoyllysine-residue succinyltransferase] S-succinyldihydrolipoyllysine. 2-Oxoglutarate + Thiamin diphosphate <=> 3-Carboxy-1-hydroxypropyl-ThPP + CO2 (R00621, EC 1.2.4.2). Catalysed by 2-oxoglutarate dehydrogenase E1 component: ogdh (DDB_G0288127). Then: 3-Carboxy-1-hydroxypropyl-ThPP + Enzyme N6-(lipoyl)lysine <=> [Dihydrolipoyllysine-residue succinyltransferase] S-succinyldihydrolipoyllysine + Thiamin diphosphate (R03316, EC 1.2.4.2). Catalysed by 2-oxoglutarate dehydrogenase E1 component: ogdh. Alternatively: 2-Oxoglutarate + Enzyme N6-(lipoyl)lysine <=> [Dihydrolipoyllysine-residue succinyltransferase] S-succinyldihydrolipoyllysine + CO2 (R01700, EC 1.2.4.2). Catalysed by 2-oxoglutarate dehydrogenase E1 component: ogdh.
Step 5: [Dihydrolipoyllysine-residue succinyltransferase] S-succinyldihydrolipoyllysine <=> Succinyl-CoA + Enzyme N6-(dihydrolipoyl)lysine. Succinyl-CoA + Enzyme N6-(dihydrolipoyl)lysine <=> CoA + [Dihydrolipoyllysine-residue succinyltransferase] S-succinyldihydrolipoyllysine (R02570, EC 2.3.1.61). Catalysed by 2-oxoglutarate dehydrogenase E2 component (dihydrolipoamide succinyltransferase): odhB (DDB_G0275029).
Step 6: Enzyme N6-(dihydrolipoyl)lysine <=> Enzyme N6-(lipoyl)lysine. Enzyme N6-(dihydrolipoyl)lysine + NAD+ <=> Enzyme N6-(lipoyl)lysine + NADH + H+ (R07618, EC 1.8.1.4). Catalysed by dihydrolipoyl dehydrogenase: lpd (DDB_G0291648).
Step 7: Succinyl-CoA <=> Succinate. GTP + Succinate + CoA <=> GDP + Orthophosphate + Succinyl-CoA (R00432, EC 6.2.1.4). Catalysed by succinyl-CoA synthetase alpha subunit: scsA (DDB_G0289325); succinyl-CoA synthetase beta subunit: scsB (DDB_G0274449), scsC (DDB_G0271842). Alternatively: ITP + Succinate + CoA <=> IDP + Orthophosphate + Succinyl-CoA (R00727, EC 6.2.1.4). Catalysed by succinyl-CoA synthetase alpha subunit: scsA; succinyl-CoA synthetase beta subunit: scsB, scsC.
Step 8: Succinate <=> Fumarate. Quinone + Succinate <=> Hydroquinone + Fumarate (R02164, EC 1.3.5.1). Catalysed by succinate dehydrogenase (ubiquinone) flavoprotein subunit: sdhA (DDB_G0280535); succinate dehydrogenase (ubiquinone) iron-sulfur subunit: sdhB (DDB_G0270120); succinate dehydrogenase (ubiquinone) cytochrome b560 subunit: sdhC (DDB_G0275115); succinate dehydrogenase (ubiquinone) membrane anchor subunit: sdhD (DDB_G0278157).
Step 9: Fumarate <=> (S)-Malate. (S)-Malate <=> Fumarate + H2O (R01082, EC 4.2.1.2). Catalysed by fumarate hydratase, class II: fumH (DDB_G0280495).
Step 10: (S)-Malate <=> Oxaloacetate. (S)-Malate + NAD+ <=> Oxaloacetate + NADH + H+ (R00342, EC 1.1.1.37). Catalysed by malate dehydrogenase: mdhB (DDB_G0292600); malate dehydrogenase: mdhC (DDB_G0280255), mdhA (DDB_G0290207).

## Reaction sequence 2
Step 1: Pyruvate + Thiamin diphosphate => 2-(alpha-Hydroxyethyl)thiamine diphosphate. Pyruvate + Thiamin diphosphate <=> 2-(alpha-Hydroxyethyl)thiamine diphosphate + CO2 (R00014, EC 1.2.4.1). Catalysed by pyruvate dehydrogenase E1 component subunit alpha: pdhA (DDB_G0292994); pyruvate dehydrogenase E1 component subunit beta: pdhB (DDB_G0276417).
Step 2: 2-(alpha-Hydroxyethyl)thiamine diphosphate + Enzyme N6-(lipoyl)lysine <=> [Dihydrolipoyllysine-residue acetyltransferase] S-acetyldihydrolipoyllysine + Thiamin diphosphate (R03270, EC 1.2.4.1). Catalysed by pyruvate dehydrogenase E1 component subunit alpha: pdhA; pyruvate dehydrogenase E1 component subunit beta: pdhB.
Step 3: [Dihydrolipoyllysine-residue acetyltransferase] S-acetyldihydrolipoyllysine <=> Acetyl-CoA + Enzyme N6-(dihydrolipoyl)lysine. Acetyl-CoA + Enzyme N6-(dihydrolipoyl)lysine <=> CoA + [Dihydrolipoyllysine-residue acetyltransferase] S-acetyldihydrolipoyllysine (R02569, EC 2.3.1.12). Catalysed by pyruvate dehydrogenase E2 component (dihydrolipoyllysine-residue acetyltransferase): pdhC (DDB_G0277847).
* Alternative to steps 1-3: Pyruvate => Acetyl-CoA. Pyruvate + CoA + NAD+ <=> Acetyl-CoA + CO2 + NADH + H+ (R00209, EC 1.2.1.104). Catalysed by pyruvate dehydrogenase E1 component subunit alpha: pdhA; pyruvate dehydrogenase E1 component subunit beta: pdhB; dihydrolipoyl dehydrogenase: lpd; pyruvate dehydrogenase E2 component (dihydrolipoyllysine-residue acetyltransferase): pdhC.
Step 4: Enzyme N6-(dihydrolipoyl)lysine <=> Enzyme N6-(lipoyl)lysine. Reaction R07618 (lpd), as in step 6 of reaction sequence 1.

## Further reactions
* Acetyl-CoA + Oxaloacetate <=> Citrate. ATP + Citrate + CoA <=> ADP + Orthophosphate + Acetyl-CoA + Oxaloacetate (R00352, EC 2.3.3.8). Catalysed by ATP citrate (pro-S)-lyase: acly (DDB_G0278345), DDB_G0278341.
* Oxaloacetate => Phosphoenolpyruvate. ATP + Oxaloacetate <=> ADP + Phosphoenolpyruvate + CO2 (R00341, EC 4.1.1.49). Catalysed by phosphoenolpyruvate carboxykinase (ATP): pckA (DDB_G0271678).
* Oxaloacetate => Phosphoenolpyruvate. GTP + Oxaloacetate <=> GDP + Phosphoenolpyruvate + CO2 (R00431, EC 4.1.1.32). Catalysed by phosphoenolpyruvate carboxykinase (GTP): DDB_G0271904.
* Oxaloacetate => Phosphoenolpyruvate. ITP + Oxaloacetate <=> IDP + Phosphoenolpyruvate + CO2 (R00726, EC 4.1.1.32). Catalysed by phosphoenolpyruvate carboxykinase (GTP): DDB_G0271904.

The pathway described above: Citrate cycle (TCA cycle) - Dictyostelium discoideum (cellular slime mold)
KEGG pathway ddi00020
Class: Metabolism > Carbohydrate metabolism

The citrate cycle (TCA cycle, Krebs cycle) is an important aerobic pathway for the final steps of the oxidation of carbohydrates and fatty acids. The cycle starts with acetyl-CoA, the activated form of acetate, derived from glycolysis and pyruvate oxidation for carbohydrates and from beta oxidation of fatty acids. The two-carbon acetyl group in acetyl-CoA is transferred to the four-carbon compound of oxaloacetate to form the six-carbon compound of citrate. In a series of reactions two carbons in citrate are oxidized to CO2 and the reaction pathway supplies NADH for use in the oxidative phosphorylation and other metabolic processes. The pathway also supplies important precursor metabolites including 2-oxoglutarate. At the end of the cycle the remaining four-carbon part is transformed back to oxaloacetate. According to the genome sequence data, many organisms seem to lack genes for the full cycle, but contain genes for specific segments.

## Modules complete in this genome
* Citrate cycle, first carbon oxidation, oxaloacetate => 2-oxoglutarate (M00010)
* Citrate cycle, second carbon oxidation, 2-oxoglutarate => oxaloacetate (M00011)
* Gluconeogenesis, oxaloacetate => fructose-6P (M00003)
* Citrate cycle (TCA cycle, Krebs cycle) (M00009)
* Pyruvate oxidation, pyruvate => acetyl-CoA (M00307)
